# prostacyclin biosynthetic pathway

Organism: Chinchilla lanigera
Source: Rat Genome Database Pathway Ontology annotations
Evidence codes: ISO sequence orthology

Those metabolic reactions involved in the biosynthesis of prostacyclin, also known as prostaglandin I2. Prostacyclin and thromboxane play essential roles in cardiovascular system homeostasis.

Genes annotated directly (1):
- Ptgis (prostaglandin I2 synthase): ISO PMID:10073980; ISO PMID:22679221

Identifier: PW:0001534
Parent terms: is a prostacyclin metabolic pathway; is a prostanoid biosynthetic pathway
